Tetrahydrofolate interconversion in Actinomadura luteofluorescens

Class: One-carbon metabolism. Proteins placed by automatic annotation (unreviewed entries).

Member: glycine hydroxymethyltransferase (EC 2.1.2.1). Genes: glyA (BJY14_000232, A0A7Y9EAQ1), glyA (BJY14_005833, A0A7Y9EMN7)
  (6R)-5,10-methylene-5,6,7,8-tetrahydrofolate + glycine + H2O = (6S)-5,6,7,8-tetrahydrofolate + L-serine [RHEA:15481]
Member: methylenetetrahydrofolate reductase (NADH) (EC 1.5.1.54); methylenetetrahydrofolate reductase [NAD(P)H] (EC 1.5.1.20). Genes: BJY14_001440 (A0A7Y9JDW3)
  (6S)-5-methyl-5,6,7,8-tetrahydrofolate + NAD(+) = (6R)-5,10-methylene-5,6,7,8-tetrahydrofolate + NADH + H(+) [RHEA:19821]
Member: methenyltetrahydrofolate cyclohydrolase (EC 3.5.4.9); methylenetetrahydrofolate dehydrogenase (NADP(+)) (EC 1.5.1.5). Genes: folD (BJY14_005286, A0A7Y9EK98)
  (6R)-5,10-methenyltetrahydrofolate + H2O = (6R)-10-formyltetrahydrofolate + H(+) [RHEA:23700]
  (6R)-5,10-methylene-5,6,7,8-tetrahydrofolate + NADP(+) = (6R)-5,10-methenyltetrahydrofolate + NADPH [RHEA:22812]
